felinine and 3-methyl-3-sulfanylbutan-1-ol biosynthesis

Organism: Zea mays Ky21
Source: MaizeGDB_E2P2_Ky21 E2P2 pathway table (computationally predicted pathway/genome database)

Steps:
1. 3-(glutathion-S-yl)-(3-methyl)butanol + H2O => S-(3-methylbutan-3-yl)-L-cysteinylglycine + L-glutamate (EC 3.4.19.13; RXN-19732)
   enzyme: glutathione gamma-glutamate hydrolase, encoded by Zm00031ab083820, Zm00031ab349800
2. S-(3-methylbutan-3-yl)-L-cysteinylglycine + H2O => felinine + glycine (EC 3.4.13; RXN-19731)
   no enzyme is linked to this step in the database
3. felinine => 3-methyl-3-sulfanylbutan-1-ol + 2-aminoprop-2-enoate (RXN-19546)
   no enzyme is linked to this step in the database
4. 2-aminoprop-2-enoate => 2-iminopropanoate (RXN-15124; spontaneous)
5. 2-iminopropanoate + H2O => pyruvate + ammonium (EC 3.5.99.10; RXN-15127; spontaneous)
   enzyme: 2-iminobutanoate/2-iminopropanoate deaminase, encoded by Zm00031ab336030

Genes (3): Zm00031ab083820, Zm00031ab349800, Zm00031ab336030

Identifier: PWY-8001
Pathway class: Sulfur-Containing Secondary Compound Biosynthesis
Evidence in the reference record: computational

Summary (from the reference record of this pathway):
The domestic cat (Felis catus) performs scent marking by spraying urine onto a vertical surface. Cat urine contains a large amount of the unusual amino acid felinine, which is detectable only in small felids such as the domestic cat, the bobcat (Lynx rufus), and the lynx (Lynx lynx). Felinine is uncommon in other species, including the large felids [PMID 13093671, 8590373]. Felinine is formed from S-(3-methylbutan-3-yl)-L-cysteinylglycine by the action of cauxin, a carboxylesterase expressed only in the kidney that is secreted from the kidney-proximal straight tubular cells into the urine. Cauxin is excreted in a species-, sex-, and age-dependent manner, and its urine concentration is particularly high in male cats. The urine of normal male cats contains about 0.5–1.0 mg/ml of protein, of which cauxin comprises ~90% [PMID 17045831]. Felinine itself is odorless, but it decomposes into the volatile mercaptan 3-methyl-3-sulfanylbutan-1-ol, which has a strong characteristic sulfur odor (Miyazaki et al. 2006a). Several related compounds are also detected in cat urine, including 3-methyl-3-sulfanylbutyl formate and 3-methyl-3-(methylsulfanyl)butan-1-ol [PMID 13093671, 6380542, 17052611]. 3-methyl-3-sulfanylbutan-1-ol, which is also present in cat feces, is a major male sex recognition pheromone in cats [PMID 29637491]. 3-methyl-3-sulfanylbutan-1-ol has also been reported from several fruits. It is present in Sauvignon blanc wines and passion fruit juice [PMID 10898639]. A series of 3-methyl-2-sulfanylbutan-1-ol alkanoates, with various chain lengths, was reproted from peel extract of fruits of wild-growing Citrus trifoliata (hardy orange) [PMID 17488024].
